Peptidoglycan biosynthesis in Bartonella grahamii as4aup

Class: Cell wall biogenesis. Proteins placed by automatic annotation (unreviewed entries).

Member: D-alanine--D-alanine ligase (EC 6.3.2.4). Genes: ddlB (Bgr_13940, C6AEJ5)
  2 D-alanine + ATP = D-alanyl-D-alanine + ADP + phosphate + H(+) [RHEA:11224]
Member: UDP-N-acetylmuramate dehydrogenase (EC 1.3.1.98). Genes: murB (Bgr_13950, C6AEJ6)
  UDP-N-acetyl-alpha-D-muramate + NADP(+) = UDP-N-acetyl-3-O-(1-carboxyvinyl)-alpha-D-glucosamine + NADPH + H(+) [RHEA:12248]
Member: glutamate racemase (EC 5.1.1.3). Genes: murI (Bgr_10930, C6ADU6)
  L-glutamate = D-glutamate [RHEA:12813]
Member: UDP-N-acetylmuramoyl-L-alanine--D-glutamate ligase (EC 6.3.2.9). Genes: murD (Bgr_13990, C6AEK0)
  UDP-N-acetyl-alpha-D-muramoyl-L-alanine + D-glutamate + ATP = UDP-N-acetyl-alpha-D-muramoyl-L-alanyl-D-glutamate + ADP + phosphate + H(+) [RHEA:16429]
Member: UDP-N-acetylglucosamine 1-carboxyvinyltransferase (EC 2.5.1.7). Genes: murA (Bgr_17360, C6AAB5)
  phosphoenolpyruvate + UDP-N-acetyl-alpha-D-glucosamine = UDP-N-acetyl-3-O-(1-carboxyvinyl)-alpha-D-glucosamine + phosphate [RHEA:18681]
Member: UDP-N-acetylmuramate--L-alanine ligase (EC 6.3.2.8). Genes: murC (Bgr_13960, C6AEJ7)
  UDP-N-acetyl-alpha-D-muramate + L-alanine + ATP = UDP-N-acetyl-alpha-D-muramoyl-L-alanine + ADP + phosphate + H(+) [RHEA:23372]
Member: UDP-N-acetylmuramoyl-L-alanyl-D-glutamate--2,6-diaminopimelate ligase (EC 6.3.2.13). Genes: murE (Bgr_14020, C6AEK3)
  UDP-N-acetyl-alpha-D-muramoyl-L-alanyl-D-glutamate + meso-2,6-diaminopimelate + ATP = UDP-N-acetyl-alpha-D-muramoyl-L-alanyl-gamma-D-glutamyl-meso-2,6-diaminopimelate + ADP + phosphate + H(+) [RHEA:23676]
Member: peptidoglycan glycosyltransferase (EC 2.4.99.28). Genes: mrcA1 (Bgr_05090, C6ACB8), mrcA2 (Bgr_10570, C6ADR3)
  [GlcNAc-(1->4)-Mur2Ac(oyl-L-Ala-gamma-D-Glu-L-Lys-D-Ala-D-Ala)](n)-di-trans,octa-cis-undecaprenyl diphosphate + beta-D-GlcNAc-(1->4)-Mur2Ac(oyl-L-Ala-gamma-D-Glu-L-Lys-D-Ala-D-Ala)-di-trans,octa-cis-undecaprenyl diphosphate = [GlcNAc-(1->4)-Mur2Ac(oyl-L-Ala-gamma-D-Glu-L-Lys-D-Ala-D-Ala)](n+1)-di-trans,octa-cis-undecaprenyl diphosphate + di-trans,octa-cis-undecaprenyl diphosphate + H(+) [RHEA:23708]
Member: UDP-N-acetylmuramoyl-tripeptide--D-alanyl-D-alanine ligase (EC 6.3.2.10). Genes: murF (Bgr_14010, C6AEK2)
  D-alanyl-D-alanine + UDP-N-acetyl-alpha-D-muramoyl-L-alanyl-gamma-D-glutamyl-meso-2,6-diaminopimelate + ATP = UDP-N-acetyl-alpha-D-muramoyl-L-alanyl-gamma-D-glutamyl-meso-2,6-diaminopimeloyl-D-alanyl-D-alanine + ADP + phosphate + H(+) [RHEA:28374]
Member: phospho-N-acetylmuramoyl-pentapeptide-transferase (EC 2.7.8.13). Genes: mraY (Bgr_14000, C6AEK1)
  UDP-N-acetyl-alpha-D-muramoyl-L-alanyl-gamma-D-glutamyl-meso-2,6-diaminopimeloyl-D-alanyl-D-alanine + di-trans,octa-cis-undecaprenyl phosphate = di-trans,octa-cis-undecaprenyl diphospho-N-acetyl-alpha-D-muramoyl-L-alanyl-D-glutamyl-meso-2,6-diaminopimeloyl-D-alanyl-D-alanine + UMP [RHEA:28386]
Member: undecaprenyldiphospho-muramoylpentapeptide beta-N-acetylglucosaminyltransferase (EC 2.4.1.227). Genes: murG (Bgr_13970, C6AEJ8)
  di-trans,octa-cis-undecaprenyl diphospho-N-acetyl-alpha-D-muramoyl-L-alanyl-D-glutamyl-meso-2,6-diaminopimeloyl-D-alanyl-D-alanine + UDP-N-acetyl-alpha-D-glucosamine = di-trans,octa-cis-undecaprenyl diphospho-[N-acetyl-alpha-D-glucosaminyl-(1->4)]-N-acetyl-alpha-D-muramoyl-L-alanyl-D-glutamyl-meso-2,6-diaminopimeloyl-D-alanyl-D-alanine + UDP + H(+) [RHEA:31227]
Other members. Genes: Bgr_19940 (C6AAZ0), Bgr_05350 (C6ACE3), dacA2 (Bgr_10840, C6ADU0), mviN (Bgr_15020, C6AET3)
